Betaine biosynthesis via choline pathway in Maritimibacter alkaliphilus HTCC2654

Class: Amine and polyamine biosynthesis. Proteins placed by automatic annotation (unreviewed entries).

Sub-pathway: betaine aldehyde from choline (cytochrome c reductase route)
Step 1 of 1: choline dehydrogenase (EC 1.1.99.1). Genes: RB2654_08722 (A3VHT5)
  choline + A = betaine aldehyde + AH2 [RHEA:17433]

Not placed at a step:
Other members. Genes: betI (RB2654_08707, A3VHT2)
